Clusters of the STRING functional association network
Organism: Shewanella frigidimarina NCIMB 400

acetyl-CoA biosynthetic process, and Carbon utilization: SFRI_RS06875, SFRI_RS06880, acsA, adhE, ackA, pta, SFRI_RS14100
Mixed, incl. Response to nutrient, and Dehydrogenase, E1 component: SFRI_RS01645, SFRI_RS01655, SFRI_RS01660, SFRI_RS01665, SFRI_RS09945, SFRI_RS09950, SFRI_RS09955
Valine, leucine and isoleucine degradation, and Acyl-CoA dehydrogenase-like, C-terminal: fadA, fadB, SFRI_RS00420, birA, SFRI_RS02820, SFRI_RS03860, SFRI_RS06885, SFRI_RS06890, SFRI_RS06895, mmsB, fadE, SFRI_RS09715, SFRI_RS10485, SFRI_RS10515, SFRI_RS10520, SFRI_RS10615, SFRI_RS10620, SFRI_RS10625, SFRI_RS10630, SFRI_RS10640, SFRI_RS10645, SFRI_RS10875, fadJ, fadI, SFRI_RS14110, SFRI_RS14115, SFRI_RS14120, SFRI_RS14125, SFRI_RS14130, SFRI_RS14135, SFRI_RS14140, SFRI_RS14205, SFRI_RS14220, SFRI_RS14225, SFRI_RS16335, SFRI_RS17210, SFRI_RS18065
Enoyl-CoA hydratase/isomerase, and Acyl-CoA dehydrogenase-like, C-terminal: fadA, fadB, SFRI_RS00420, SFRI_RS03860, SFRI_RS06885, SFRI_RS06890, SFRI_RS06895, mmsB, fadE, SFRI_RS09715, SFRI_RS10485, SFRI_RS10515, SFRI_RS10520, SFRI_RS10615, SFRI_RS10630, SFRI_RS10875, fadJ, fadI, SFRI_RS14110, SFRI_RS14205, SFRI_RS14220, SFRI_RS14225, SFRI_RS17210, SFRI_RS18065
Geraniol degradation, and Acyl-CoA dehydrogenase-like, C-terminal: fadA, fadB, SFRI_RS00420, fadE, SFRI_RS09715, SFRI_RS10515, SFRI_RS10520, SFRI_RS10615, SFRI_RS10630, SFRI_RS10875, fadJ, fadI, SFRI_RS14110, SFRI_RS14205, SFRI_RS14220, SFRI_RS14225, SFRI_RS17210
Geraniol degradation, and acyl-CoA dehydrogenase activity: fadA, fadB, fadE, SFRI_RS09715, SFRI_RS10515, SFRI_RS10520, SFRI_RS10615, fadJ, fadI, SFRI_RS14110
Lipid oxidation: fadB, fadE, SFRI_RS10615, fadJ, fadI
Electron transfer flavoprotein domain, and Acyl-CoA dehydrogenase N terminal: SFRI_RS00420, SFRI_RS10630, SFRI_RS10875, SFRI_RS14220, SFRI_RS14225
Mixed, incl. Acetyl-CoA carboxylase, and HTH domain: birA, SFRI_RS02820, SFRI_RS14115, SFRI_RS14120, SFRI_RS14125, SFRI_RS14130
Mixed, incl. Lactate metabolic process, and Cysteine-rich domain: SFRI_RS09520, SFRI_RS09525, SFRI_RS09530, SFRI_RS11815, SFRI_RS11820, ydiJ, ppsA, ppsR, SFRI_RS14450, SFRI_RS14455
Mixed, incl. Lactate catabolic process, and Phosphotransferase activity, paired acceptors: SFRI_RS11815, SFRI_RS11820, ydiJ, ppsA, ppsR
LUD domain, and Cysteine-rich domain: SFRI_RS09520, SFRI_RS09525, SFRI_RS09530, SFRI_RS14450, SFRI_RS14455
Mixed, incl. Fatty acid biosynthetic process, and KR domain: SFRI_RS01230, SFRI_RS01755, SFRI_RS01760, SFRI_RS01765, SFRI_RS01770, SFRI_RS01775, SFRI_RS01780, SFRI_RS01785, SFRI_RS01790, SFRI_RS01795, SFRI_RS01805, SFRI_RS01810, SFRI_RS01815, SFRI_RS01820, acpP, SFRI_RS01830, SFRI_RS01835, SFRI_RS01840, SFRI_RS05275, SFRI_RS06270, pfaD, SFRI_RS06280, SFRI_RS06285, SFRI_RS06290, SFRI_RS06295, SFRI_RS06410, fabZ, SFRI_RS06905, SFRI_RS07010, SFRI_RS07015, oleC, oleD, fabB, fabH, fabD, fabG, acpP-2, fabF, fabH-2, SFRI_RS10945, SFRI_RS12665, SFRI_RS13060, fabV, fabA, SFRI_RS16005, rlmG, SFRI_RS16825, SFRI_RS16830, speE, SFRI_RS16840, SFRI_RS16845, SFRI_RS16850, SFRI_RS16855
Fatty acid biosynthetic process, and KR domain: SFRI_RS01230, SFRI_RS01755, SFRI_RS01760, SFRI_RS01765, SFRI_RS01770, SFRI_RS01775, SFRI_RS01780, SFRI_RS01785, SFRI_RS01790, SFRI_RS01795, SFRI_RS01805, SFRI_RS01810, SFRI_RS01815, SFRI_RS01820, acpP, SFRI_RS01830, SFRI_RS01835, SFRI_RS01840, fabZ, SFRI_RS06905, fabB, fabH, fabD, fabG, acpP-2, fabF, fabH-2, SFRI_RS10945, SFRI_RS12665, SFRI_RS13060, fabV, fabA
Fatty acid biosynthesis: SFRI_RS01755, SFRI_RS01760, SFRI_RS01770, fabZ, SFRI_RS06905, fabB, fabH, fabD, fabG, acpP-2, fabF, fabH-2
3-oxoacyl-[acyl-carrier-protein] synthase activity, and Acyl transferase domain: fabB, fabH, fabD, fabG, fabF, fabH-2
Mixed, incl. Acyl carrier activity, and HotDog domain superfamily: SFRI_RS01765, SFRI_RS01775, SFRI_RS01780, SFRI_RS01785, SFRI_RS01790, SFRI_RS01795, SFRI_RS01805, SFRI_RS01810, SFRI_RS01815, SFRI_RS01820, acpP, SFRI_RS01830, SFRI_RS01835, SFRI_RS01840, SFRI_RS10945, SFRI_RS13060
Mixed, incl. Acyl carrier activity, and Toxin biosynthetic process: SFRI_RS01780, SFRI_RS01785, SFRI_RS01790, SFRI_RS01795, SFRI_RS01805, SFRI_RS01815, SFRI_RS01820, acpP, SFRI_RS01830, SFRI_RS01835, SFRI_RS01840
Mixed, incl. Toxin biosynthetic process, and Outer membrane lipoprotein carrier protein LolA-like: SFRI_RS01780, SFRI_RS01785, SFRI_RS01790, SFRI_RS01805, SFRI_RS01815, SFRI_RS01820
Mixed, incl. Phosphopantetheine binding, and Thiolase-like: SFRI_RS05275, SFRI_RS06270, pfaD, SFRI_RS06280, SFRI_RS06285, SFRI_RS06290, SFRI_RS06295, SFRI_RS06410, SFRI_RS07010, SFRI_RS07015, oleC, oleD, SFRI_RS16825, SFRI_RS16830, speE, SFRI_RS16840, SFRI_RS16845, SFRI_RS16850, SFRI_RS16855
Mixed, incl. Phosphopantetheine binding, and 4-phosphopantetheinyl transferase domain: pfaD, SFRI_RS06280, SFRI_RS06285, SFRI_RS06290, SFRI_RS06295, SFRI_RS06410, SFRI_RS07010, SFRI_RS07015, oleC, oleD
Phosphopantetheine binding, and 4-phosphopantetheinyl transferase domain: pfaD, SFRI_RS06280, SFRI_RS06285, SFRI_RS06290, SFRI_RS06410
Mixed, incl. PspA/IM30, and Spermidine biosynthesis: SFRI_RS16825, SFRI_RS16830, speE, SFRI_RS16840, SFRI_RS16845, SFRI_RS16855
Mixed, incl. KR domain, and 2-hydroxy-palmitic acid dioxygenase Mpo1-like: SFRI_RS02145, SFRI_RS02150, SFRI_RS04660, SFRI_RS06465, SFRI_RS10585, SFRI_RS10590, SFRI_RS10595, SFRI_RS10600, SFRI_RS10605, SFRI_RS10655, SFRI_RS10660, SFRI_RS11415, SFRI_RS11420, SFRI_RS11425, SFRI_RS11430, SFRI_RS11435, SFRI_RS11440, SFRI_RS11505, SFRI_RS13190, SFRI_RS15115, SFRI_RS16055, SFRI_RS18125, SFRI_RS18300, SFRI_RS18305, SFRI_RS18750, SFRI_RS18755, SFRI_RS18760, SFRI_RS18765, SFRI_RS18770
Mixed, incl. KR domain, and Phosphoglycerate mutase family: SFRI_RS10585, SFRI_RS10590, SFRI_RS10595, SFRI_RS10600, SFRI_RS10605, SFRI_RS10655, SFRI_RS10660, SFRI_RS11415, SFRI_RS11420, SFRI_RS11425, SFRI_RS11430, SFRI_RS11435, SFRI_RS11440, SFRI_RS18125, SFRI_RS18750, SFRI_RS18755, SFRI_RS18760, SFRI_RS18765, SFRI_RS18770
Mixed, incl. Short-chain dehydrogenase/reductase, conserved site, and Phosphoglycerate mutase family: SFRI_RS10585, SFRI_RS10590, SFRI_RS10595, SFRI_RS10600, SFRI_RS10605, SFRI_RS10655, SFRI_RS10660, SFRI_RS11415, SFRI_RS11420, SFRI_RS11425, SFRI_RS11430, SFRI_RS11435, SFRI_RS11440, SFRI_RS18125
Mixed, incl. Acyl-CoA dehydrogenase family member 10/11, N-terminal, and Steroid metabolic process: SFRI_RS11420, SFRI_RS11425, SFRI_RS11430, SFRI_RS11435, SFRI_RS11440
Mixed, incl. Oxidoreductase, N-terminal domain, and trimethylamine-N-oxide reductase (cytochrome c) activity: SFRI_RS10585, SFRI_RS10590, SFRI_RS10595, SFRI_RS10600, SFRI_RS10605
RNA polymerase, and Transcription termination: nusG, rpoB, rpoC, rpoA, rpoZ, nusA
Mixed, incl. Alpha/beta hydrolase fold-3, and Transcription regulator HTH, AraC- type: SFRI_RS18750, SFRI_RS18755, SFRI_RS18760, SFRI_RS18765, SFRI_RS18770
Mixed, incl. 2-hydroxy-palmitic acid dioxygenase Mpo1-like, and Phosphate acyltransferases: SFRI_RS02145, SFRI_RS02150, SFRI_RS04660, SFRI_RS06465, SFRI_RS11505, SFRI_RS15115, SFRI_RS18300
Mixed, incl. Pseudouridine synthase, RsuA/RluB/E/F, and Chromosome segregation: SFRI_RS00040, pepQ, SFRI_RS00075, SFRI_RS00505, fieF, rsmI, SFRI_RS02930, SFRI_RS02935, SFRI_RS02940, SFRI_RS03080, rluF, SFRI_RS03095, SFRI_RS03100, SFRI_RS03170, SFRI_RS03380, rsuA, SFRI_RS04685, der, SFRI_RS07340, scpB, rluB, SFRI_RS07370, SFRI_RS08270, cmk, smc, SFRI_RS13145, SFRI_RS13150
Mixed, incl. Pseudouridine synthase, RsuA/RluB/E/F, and Chromosome partition: SFRI_RS02930, SFRI_RS02935, SFRI_RS02940, SFRI_RS03080, rluF, SFRI_RS03095, SFRI_RS03100, rsuA, SFRI_RS04685, der, SFRI_RS07340, scpB, rluB, cmk, smc, SFRI_RS13145, SFRI_RS13150
Pseudouridine synthase, RsuA/RluB/E/F, and Chromosome partition: rsuA, SFRI_RS04685, der, SFRI_RS07340, scpB, rluB, cmk, smc, SFRI_RS13145, SFRI_RS13150
Pseudouridine synthase, RsuA/RluB/E/F, and Ferrous iron transport protein B: rsuA, SFRI_RS04685, der, rluB, cmk
Mixed, incl. Dipeptidase, and Regulation of translational initiation: pepQ, SFRI_RS00075, fieF, SFRI_RS03170, SFRI_RS08270
Mixed, incl. Glutathione metabolism, and Cytochrome complex assembly: ccmE, ccmD, ccmC, ccmB, ccmA, ccmI, SFRI_RS00960, SFRI_RS00965, nrfF, SFRI_RS01145, SFRI_RS02115, trxA, SFRI_RS02405, ahpC, ahpF, gshB, katB, dsbC, pgeF, SFRI_RS04165, SFRI_RS04315, trxC, SFRI_RS04465, SFRI_RS20965, pepA, SFRI_RS04945, SFRI_RS04950, gshA, msrA, SFRI_RS07460, SFRI_RS07570, msrA-2, SFRI_RS07885, SFRI_RS07915, SFRI_RS08310, dsbB, SFRI_RS09460, katG1, trxB, msrA-3, pepN, ggt, fur, SFRI_RS12850, SFRI_RS12910, SFRI_RS13930, SFRI_RS14305, SFRI_RS14340, SFRI_RS14750, SFRI_RS15980, katG2, pepB, SFRI_RS21340, gshA-2, dsbD, gorA
Mixed, incl. Cytochrome complex assembly, and Redox-active center: ccmE, ccmD, ccmC, ccmB, ccmA, ccmI, SFRI_RS00960, SFRI_RS00965, nrfF, SFRI_RS02115, trxA, SFRI_RS02405, ahpC, ahpF, katB, dsbC, pgeF, trxC, SFRI_RS04465, SFRI_RS20965, msrA, SFRI_RS07460, msrA-2, dsbB, SFRI_RS09460, katG1, trxB, msrA-3, fur, SFRI_RS13930, SFRI_RS15980, katG2, dsbD
Cytochrome complex assembly, and Peptide methionine sulfoxide reductase: ccmE, ccmD, ccmC, ccmB, ccmA, ccmI, SFRI_RS00960, SFRI_RS00965, nrfF, SFRI_RS02115, SFRI_RS02405, dsbC, msrA, msrA-2, dsbB, msrA-3, SFRI_RS13930, SFRI_RS15980, dsbD
Peptide methionine sulfoxide reductase, and DsbD gamma: SFRI_RS02405, msrA, msrA-2, msrA-3, SFRI_RS13930, SFRI_RS15980
